# O-Antigen nucleotide sugar biosynthesis - Neoarius graeffei (lesser salmon catfish)
KEGG pathway ngra00541
Organism: Neoarius graeffei (lesser salmon catfish) (Eukaryotes > Animals > Fishes > Siluriformes)
Derived from the reference map by orthology, which does not show that the pathway is active here.
Class: Metabolism > Glycan biosynthesis and metabolism

[CMP-Neu5Ac/Neu5Gc biosynthesis, animals, UDP-GlcNAc => CMP-Neu5Ac => CMP-Neu5Gc (module M00955, complete in this genome)]
(1) UDP-N-acetyl-alpha-D-glucosamine => N-Acetyl-D-mannosamine. UDP-N-acetyl-alpha-D-glucosamine + H2O <=> N-Acetyl-D-mannosamine + UDP (R00414, EC 3.2.1.183). Catalysed by bifunctional UDP-N-acetylglucosamine 2-epimerase / N-acetylmannosamine kinase: gne (132883324).
(2) N-Acetyl-D-mannosamine => N-Acetyl-D-mannosamine 6-phosphate. ATP + N-Acetyl-D-mannosamine <=> ADP + N-Acetyl-D-mannosamine 6-phosphate (R02705, EC 2.7.1.60). Catalysed by bifunctional UDP-N-acetylglucosamine 2-epimerase / N-acetylmannosamine kinase: gne.
(3) N-Acetyl-D-mannosamine 6-phosphate <=> N-Acetylneuraminate 9-phosphate. N-Acetylneuraminate 9-phosphate + Orthophosphate <=> N-Acetyl-D-mannosamine 6-phosphate + Phosphoenolpyruvate + H2O (R04435, EC 2.5.1.56, 2.5.1.57). Catalysed by sialic acid synthase: 132875401, 132875934, 132882784, 132883322.
(4) N-Acetylneuraminate 9-phosphate => N-Acetylneuraminate. N-Acetylneuraminate 9-phosphate + H2O <=> N-Acetylneuraminate + Orthophosphate (R01805, EC 3.1.3.29). Catalysed by N-acylneuraminate-9-phosphatase: nanp (132889592).
(5) N-Acetylneuraminate <=> CMP-N-acetylneuraminate. CTP + N-Acetylneuraminate <=> Diphosphate + CMP-N-acetylneuraminate (R01117, EC 2.7.7.43). Catalysed by N-acylneuraminate/3-deoxy-D-glycero-D-galacto-nononate cytidylyltransferase: cmasa (132869625), 132875933.
(6) CMP-N-acetylneuraminate => CMP-N-glycoloylneuraminate. Reaction R01115. No gene is listed for this step.

[GDP-L-Fuc biosynthesis, GDP-Man => GDP-L-Fuc (module M01016, complete in this genome)]
(1) GDP-mannose => GDP-4-dehydro-6-deoxy-D-mannose. GDP-mannose <=> GDP-4-dehydro-6-deoxy-D-mannose + H2O (R00888, EC 4.2.1.47). Catalysed by GDPmannose 4,6-dehydratase: gmds (132883794).
(2) GDP-4-dehydro-6-deoxy-D-mannose => GDP-L-fucose. GDP-L-fucose + NADP+ <=> GDP-4-dehydro-6-deoxy-D-mannose + NADPH + H+ (R05692, EC 1.1.1.271). Catalysed by GDP-L-fucose synthase: 132881510.

[Further reactions]
* UDP-glucose => UDP-glucuronate. UDP-glucose + H2O + 2 NAD+ <=> UDP-glucuronate + 2 NADH + 2 H+ (R00286, EC 1.1.1.22). Catalysed by UDPglucose 6-dehydrogenase: ugdh (132883195).
* dTDP-glucose => dTDP-4-oxo-6-deoxy-D-glucose. dTDP-glucose <=> dTDP-4-oxo-6-deoxy-D-glucose + H2O (R06513, EC 4.2.1.46). Catalysed by dTDP-glucose 4,6-dehydratase: 132884972.
* D-Mannose 6-phosphate => 3-Deoxy-D-glycero-D-galacto-non-2-ulopyranosonate 9-phosphate. Phosphoenolpyruvate + D-Mannose 6-phosphate + H2O <=> 3-Deoxy-D-glycero-D-galacto-non-2-ulopyranosonate 9-phosphate + Orthophosphate (R11439, EC 2.5.1.132). Catalysed by sialic acid synthase: 132875401, 132875934, 132882784, 132883322.
* 3-Deoxy-D-glycero-D-galacto-non-2-ulopyranosonate => CMP-3-deoxy-D-glycero-D-galacto-non-2-ulopyranosonate. CTP + 3-Deoxy-D-glycero-D-galacto-non-2-ulopyranosonate <=> Diphosphate + CMP-3-deoxy-D-glycero-D-galacto-non-2-ulopyranosonate (R11441, EC 2.7.7.92). Catalysed by N-acylneuraminate/3-deoxy-D-glycero-D-galacto-nononate cytidylyltransferase: cmasa, 132875933.
* D-Mannose 1-phosphate <=> GDP-mannose. GTP + D-Mannose 1-phosphate <=> Diphosphate + GDP-mannose (R00885, EC 2.7.7.13). Catalysed by mannose-1-phosphate guanylyltransferase: gmppb (132874513), gmppab (132884918), gmppaa (132892068).
* N-Glycoloyl-neuraminate <=> CMP-N-glycoloylneuraminate. CTP + N-Glycoloyl-neuraminate <=> Diphosphate + CMP-N-glycoloylneuraminate (R04215, EC 2.7.7.43). Catalysed by N-acylneuraminate/3-deoxy-D-glycero-D-galacto-nononate cytidylyltransferase: cmasa, 132875933.
* Ferricytochrome b5 => Ferrocytochrome b5. NADH + 2 Ferricytochrome b5 <=> NAD+ + 2 Ferrocytochrome b5 + H+ (R00100, EC 1.6.2.2). Catalysed by cytochrome-b5 reductase: 132869835, 132886923, 132890260.
* N-Acetylneuraminate => N-Acetyl-D-mannosamine. N-Acetylneuraminate <=> N-Acetyl-D-mannosamine + Pyruvate (R01811, EC 4.1.3.3). Catalysed by N-acetylneuraminate lyase: npl (132893423).
* D-Glucose 1-phosphate <=> UDP-glucose. UTP + D-Glucose 1-phosphate <=> Diphosphate + UDP-glucose (R00289, EC 2.7.7.9). Catalysed by UTP--glucose-1-phosphate uridylyltransferase: ugp2a (132866368), ugp2b (132894112).
* N-Acetyl-alpha-D-glucosamine 1-phosphate => UDP-N-acetyl-alpha-D-glucosamine. UTP + N-Acetyl-alpha-D-glucosamine 1-phosphate <=> Diphosphate + UDP-N-acetyl-alpha-D-glucosamine (R00416, EC 2.7.7.23). Catalysed by UDP-N-acetylglucosamine/UDP-N-acetylgalactosamine diphosphorylase: uap1l1 (132875585), uap1 (132885384).

[Modules complete in this genome]
* CMP-Neu5Ac/Neu5Gc biosynthesis, animals, UDP-GlcNAc => CMP-Neu5Ac => CMP-Neu5Gc (M00955)
* GDP-L-Fuc biosynthesis, GDP-Man => GDP-L-Fuc (M01016)
